Glutathione metabolism in Enterovibrio coralii

Class: Sulfur metabolism. Proteins placed by automatic annotation (unreviewed entries).

Member: gamma-glutamyltransferase (EC 2.3.2.2); glutathione gamma-glutamate hydrolase (EC 3.4.19.13). Genes: ATN88_20915 (A0A135IAQ0)
  an N-terminal (5-L-glutamyl)-[peptide] + an alpha-amino acid = 5-L-glutamyl amino acid + an N-terminal L-alpha-aminoacyl-[peptide] [RHEA:23904]
  glutathione + H2O = L-cysteinylglycine + L-glutamate [RHEA:28807]
  an S-substituted glutathione + H2O = an S-substituted L-cysteinylglycine + L-glutamate [RHEA:59468]
